MapMan bin: Protein biosynthesis > organelle machinery > translation elongation > elongation factor (EF-Tu)
Species: Gossypium hirsutum
Database: MapMan bin assignment (PLAZA 5.0)
Identifier: 17.7.4.1
Parent bin: Protein biosynthesis > organelle machinery > translation elongation

Genes assigned to this bin (4):
- Gohir.A03G057300
- Gohir.A12G006500
- Gohir.D03G109000
- Gohir.D12G005900
